Thiamine diphosphate biosynthesis in Vibrio viridaestus

Class: Cofactor biosynthesis. Proteins placed by automatic annotation (unreviewed entries).

Sub-pathway: 4-methyl-5-(2-phosphoethyl)-thiazole from 5-(2-hydroxyethyl)-4-methylthiazole
Step 1 of 1: hydroxyethylthiazole kinase (EC 2.7.1.50). Genes: thiM (EES38_16745, A0A3N9TYP2)
  5-(2-hydroxyethyl)-4-methylthiazole + ATP = 4-methyl-5-(2-phosphooxyethyl)-thiazole + ADP + H(+) [RHEA:24212]

Sub-pathway: thiamine phosphate from 4-amino-2-methyl-5-diphosphomethylpyrimidine and 4-methyl-5-(2-phosphoethyl)-thiazole
Step 1 of 1: thiamine phosphate synthase (EC 2.5.1.3). Genes: thiE (EES38_18925, A0A3N9U116)
  4-methyl-5-(2-phosphooxyethyl)-thiazole + 4-amino-2-methyl-5-(diphosphooxymethyl)pyrimidine + H(+) = thiamine phosphate + diphosphate [RHEA:22328]
  2-[(2R,5Z)-2-carboxy-4-methylthiazol-5(2H)-ylidene]ethyl phosphate + 4-amino-2-methyl-5-(diphosphooxymethyl)pyrimidine + 2 H(+) = thiamine phosphate + CO2 + diphosphate [RHEA:47844]
  2-(2-carboxy-4-methylthiazol-5-yl)ethyl phosphate + 4-amino-2-methyl-5-(diphosphooxymethyl)pyrimidine + 2 H(+) = thiamine phosphate + CO2 + diphosphate [RHEA:47848]
Step 1 of 1: thiamine phosphate synthase (EC 2.5.1.3). Genes: thiE (EES38_16750, A0A3N9TF00)
  2-(2-carboxy-4-methylthiazol-5-yl)ethyl phosphate + 4-amino-2-methyl-5-(diphosphooxymethyl)pyrimidine + 2 H(+) = thiamine phosphate + CO2 + diphosphate [RHEA:47848]
  4-methyl-5-(2-phosphooxyethyl)-thiazole + 4-amino-2-methyl-5-(diphosphooxymethyl)pyrimidine + H(+) = thiamine phosphate + diphosphate [RHEA:22328]
  2-[(2R,5Z)-2-carboxy-4-methylthiazol-5(2H)-ylidene]ethyl phosphate + 4-amino-2-methyl-5-(diphosphooxymethyl)pyrimidine + 2 H(+) = thiamine phosphate + CO2 + diphosphate [RHEA:47844]

Sub-pathway: thiamine diphosphate from thiamine phosphate
Step 1 of 1: thiamine-phosphate kinase (EC 2.7.4.16). Genes: thiL (EES38_04835, A0A3N9U723)
  thiamine phosphate + ATP = thiamine diphosphate + ADP [RHEA:15913]

Not placed at a step:
Member: tRNA uracil 4-sulfurtransferase (EC 2.8.1.4). Genes: thiI (EES38_14750, A0A3N9TEH6)
  [ThiI sulfur-carrier protein]-S-sulfanyl-L-cysteine + a uridine in tRNA + 2 reduced [2Fe-2S]-[ferredoxin] + ATP + H(+) = [ThiI sulfur-carrier protein]-L-cysteine + a 4-thiouridine in tRNA + 2 oxidized [2Fe-2S]-[ferredoxin] + AMP + diphosphate [RHEA:24176]
  [ThiS sulfur-carrier protein]-C-terminal Gly-Gly-AMP + S-sulfanyl-L-cysteinyl-[cysteine desulfurase] + AH2 = [ThiS sulfur-carrier protein]-C-terminal-Gly-aminoethanethioate + L-cysteinyl-[cysteine desulfurase] + A + AMP + 2 H(+) [RHEA:43340]
Member: phosphomethylpyrimidine synthase (EC 4.1.99.17). Genes: thiC (EES38_18920, A0A3N9TD24)
  5-amino-1-(5-phospho-beta-D-ribosyl)imidazole + S-adenosyl-L-methionine = 4-amino-2-methyl-5-(phosphooxymethyl)pyrimidine + CO + 5'-deoxyadenosine + formate + L-methionine + 3 H(+) [RHEA:24840]
Member: thiazole synthase (EC 2.8.1.10). Genes: thiG (EES38_18940, A0A3N9TBC4)
  [ThiS sulfur-carrier protein]-C-terminal-Gly-aminoethanethioate + 2-iminoacetate + 1-deoxy-D-xylulose 5-phosphate = [ThiS sulfur-carrier protein]-C-terminal Gly-Gly + 2-[(2R,5Z)-2-carboxy-4-methylthiazol-5(2H)-ylidene]ethyl phosphate + 2 H2O + H(+) [RHEA:26297]
Other members. Genes: thiD (EES38_16725, A0A3N9TE84)
